Propanoyl-CoA degradation in Porphyromonas macacae

Class: Metabolic intermediate metabolism. Proteins placed by automatic annotation (unreviewed entries).

Sub-pathway: succinyl-CoA from propanoyl-CoA
Step 3 of 3: methylmalonyl-CoA mutase (EC 5.4.99.2). Genes: HQ47_05875 (A0A0A2E5L0)
  (R)-methylmalonyl-CoA = succinyl-CoA [RHEA:22888]
